Caprolactam degradation in Cupriavidus taiwanensis LMG 19424
Subsystem of Path2Models BMID000000140783, a genome-scale metabolic model of Cupriavidus taiwanensis LMG 19424. It holds 6 reactions and 24 genes.
The model assigns no subsystems; reactions are grouped by the KEGG pathway of their KEGG reaction, so a group may be only a fragment of its pathway. Arrows are two-way because the pipeline did not curate directions.

- H(+) + NADH(2-) + 3-oxoadipyl-CoA(5-) <=> 3-hydroxyadipyl-CoA + NAD(+) in the intracellular. (S)-3-hydroxyacyl-CoA:NAD+ oxidoreductase (EC 1.1.1.157, 1.1.1.35), encoded by RALTA_RS01095 or RALTA_RS05180 or RALTA_RS22665 or MetaCyc_GJNE_668_MONOMER or MetaCyc_GJNE_3771_MONOMER or MetaCyc_GJNE_4658_MONOMER or MetaCyc_GJNE_5560_MONOMER or MetaCyc_GJNE_402_MONOMER or MetaCyc_GJNE_556_MONOMER or MetaCyc_GJNE_1447_MONOMER or MetaCyc_GJNE_1560_MONOMER.
- H2O + 2,3-didehydroadipoyl-CoA <=> 3-hydroxyadipyl-CoA in the intracellular. (3S)-3-hydroxyacyl-CoA hydro-lyase (EC 4.2.1.17), encoded by RALTA_RS00420 or RALTA_RS07595 or RALTA_RS08840 or RALTA_RS13445 or RALTA_RS18150 or RALTA_RS18160.
- FAD + cis-3,4-dehydroadipyl-CoA <=> FADH2 + 2,3-didehydroadipoyl-CoA in the intracellular. R06943 (EC 1.3.99.-), encoded by RALTA_RS17305 or RALTA_RS26580.
- H2O + NADP(+) + 6-oxohexanoate <=> 2 H(+) + adipate(2-) + NADPH in the intracellular. 6-oxohexanoate:NADP oxidoreductase (EC 1.2.1.4, 1.2.1.63), encoded by RALTA_RS16425 or RALTA_RS16840.
- H2O + hexano-6-lactone <=> H(+) + 6-hydroxyhexanoate in the intracellular. epsilon-Caprolactone lactonohydrolase (EC 3.1.1.-, 3.1.1.17), encoded by RALTA_RS24905.
- H2O + hexano-6-lactone + NADP(+) <=> H(+) + dioxygen + NADPH + cyclohexanone in the intracellular. Cyclohexanone,NADPH:oxygen oxidoreductase (6-hydroxylating 1,2-lactonizing) (EC 1.14.13.16, 1.14.13.22), encoded by MetaCyc_GJNE_1112_MONOMER or MetaCyc_GJNE_3199_MONOMER.

Genes: RALTA_RS00420, RALTA_RS07595, RALTA_RS08840, RALTA_RS13445, RALTA_RS18150, RALTA_RS18160, RALTA_RS01095, RALTA_RS05180, RALTA_RS22665, MetaCyc_GJNE_668_MONOMER, MetaCyc_GJNE_3771_MONOMER, MetaCyc_GJNE_4658_MONOMER, MetaCyc_GJNE_5560_MONOMER, MetaCyc_GJNE_402_MONOMER, MetaCyc_GJNE_556_MONOMER, MetaCyc_GJNE_1447_MONOMER, MetaCyc_GJNE_1560_MONOMER, RALTA_RS17305, RALTA_RS26580, RALTA_RS16425, RALTA_RS16840, RALTA_RS24905, MetaCyc_GJNE_1112_MONOMER, MetaCyc_GJNE_3199_MONOMER